Pathway: Biosynthesis of various antibiotics - Candidatus Campylobacter infans
KEGG pathway cinf00998
Organism: Candidatus Campylobacter infans (Prokaryotes > Bacteria > Campylobacterota > Campylobacter)
Projected from a reference pathway through KEGG orthologs, so not all of it need apply to this organism.
Class: Metabolism > Biosynthesis of other secondary metabolites

## Reactions
Anthraniloyl-CoA => 2-Methylquinolin-4-ol. Anthraniloyl-CoA + 2 Malonyl-CoA <=> 2-Methylquinolin-4-ol + 3 CO2 + 3 CoA (R12049, EC 2.3.1.-). Catalysed by acyl carrier protein: acpP1 (CINF_0047).
Phosphoenolpyruvate <=> 3-Phosphonopyruvate (R00661, EC 5.4.2.9). Catalysed by phosphoenolpyruvate phosphomutase / 2-hydroxyethylphosphonate cytidylyltransferase: CINF_1344.
3-Phosphonopyruvate => Phosphonoacetaldehyde. 3-Phosphonopyruvate <=> Phosphonoacetaldehyde + CO2 (R04053, EC 4.1.1.82). Catalysed by phosphonopyruvate decarboxylase: CINF_1347.
2-Hydroxyethylphosphonate => Cytidine 5'-{[hydroxy(2-hydroxyethyl)phosphonoyl]phosphate}. 2-Hydroxyethylphosphonate + CTP <=> Cytidine 5'-{[hydroxy(2-hydroxyethyl)phosphonoyl]phosphate} + Diphosphate (R12498, EC 2.7.7.104). Catalysed by phosphoenolpyruvate phosphomutase / 2-hydroxyethylphosphonate cytidylyltransferase: CINF_1344.
